tetrahydrofolate biosynthesis II

Organism: Catharanthus roseus
Source: CroseusCyc enzyme list, placed on PMN pathways by enzyme name (computationally predicted pathway/genome database)

Identifier: PWY-3742
Pathway class: Folate Biosynthesis
Evidence in the reference record: computational

Summary (from the reference record of this pathway):
General information: Tetrahydrofolate (vitamin B9) and its derivatives, commonly termed folates, are vital cofactors for enzymes mediating one-carbon-transfer reactions [PMID 9190084] [PMID 10785666]. Folates are involved in a wide range of key metabolic functions including the biosynthesis of methionine, purines, thymidylate and panthotenate. In plants folates are also involved in photorespiration, amino acid metabolism and chloroplastic protein biosynthesis [PMID 11960743] [PMID 12644692]. The fluxes through C1 pathways mediated by folates are especially high for methylated compounds such as the secondary metabolites lignin, alkaloids and betaines and for primary metabolites such as choline, pectine and chlorophyll [PMID 11337394]. Although the biosynthetic steps in microbial folate biosynthesis essentially mirror the plant variant several differences are noteworthy. In contrast to the bacteria pathway (superpathway of tetrahydrofolate biosynthesis and salvage) which predominantly takes place in the cytosol, the plant variant of tetrahydrofolate biosynthesis is split between three subcellular compartments [PMID 11960743]. Several plant enzymes involved in the tetrahydrofolate biosynthesis differ from their microbial counterparts with regard to functionality, regulation and composition [PMID 9190084] [PMID 14745019] [PMID 15500462]. Plants prefer the polyglutamylated forms of folates (compare folate polyglutamylation, folate polyglutamylation II) since the turnover rate of those compounds is markedly increased [PMID 9190084] and meets the high demands for folates as observed in plants [PMID 11960743]. In addition the conjugated forms of folate facilitate the retention of the vitamin within the cell and its subcellular compartments [PMID 1916088]. Bacteria, fungi, and plants synthesize folates de novo, but humans are unable to synthesize folate and need a dietary supply. Lack of folate is the most serious vitamin deficiency decease for humans and results in reduced DNA synthesis and cell division rate. Folates are, to a varying degree, all unstable, due to the oxidative cleavage into pteridine and pPABA glutamate moieties which is additionally promoted by light. The high demand for folate in fundamental metabolic processes and their chemical susceptibility to oxygen and light may be part of the difficulties to prevent folate deficiency even in highly developed countries and has aroused intensive research to genetically engineer the folate biosynthetic pathway. Special information: Folates are tripartite molecules and are made up of pterin, p-aminobenzoate (pABA) and glutamate moieties. In plants the pterin moiety is formed from GTP in the cytosol, which couples to pABA (synthesized in plastids) in mitochondria followed by subsequent glutamylation and reduction steps which may take place in cytosol, mitochondria and plastids [PMID 11960743] [PMID 11752472]. The one-carbon units are either attached to the N-5 of the pterin moiety, to the N-10 of the pAPA moiety or are brigded in between those two (e.g. 5,10-methenyl or methylene-THF). Increased efforts in research to unravel the plant folate biosynthesis have recently resulted in the cloning of the missing plant enzymes - aminodeoxychorismate synthase (ADCS) [PMID 14745019], aminodeoxychorismate lyase (ADC lyase) [PMID 15500462] and dihydroneopterin aldolase (DHN aldolase) [PMID 15107504] [PMID 15165863]completing the enzymatic steps in folate biosynthesis. In the pABA branch a reaction unique to plants has been identified, which reversibly converts pABA to its glucose ester by a cytosolic glucosyltransferase. It has been shown that most of the pAPA in plants exists as glucose ester. Although the physiological function of this reaction remains to be elucidated the glucose ester was proposed to be involved in storage and transportation processes of pAPA [PMID 12668665]. The complete set of folate enzymes is only present in mitochondria. However, the recent discovery that folylpolyglutamate synthases are present in cytosol, mitochondria and plastids with each of them encoded by a different gene in Arabidopsis thaliana [PMID 11752472] points to the fact that at least parts of the pathway can be carried out independently in those compartments. Interestingly, the enzyme hydrolyzing the polyglutamylated folates (γ-glutamyl hydrolase) has been found to be an extracellular enzyme in plants [PMID 8912628]. Consequently, the transport and exact conversion of folates and their derivatives within the different cell compartments and their regulation pattern remains to be clarified before successfully attempting the endeavor to genetically engineer this pathway.

Reaction steps:
1. GTP + H2O => H+ + formate + 7,8-dihydroneopterin 3'-triphosphate (EC 3.5.4.16; GTP-CYCLOHYDRO-I-RXN)
   enzyme: GTP cyclohydrolase I, encoded by CRO_117234
2. 7,8-dihydroneopterin 3'-triphosphate + H2O => H+ + 7,8-dihydroneopterin 3'-phosphate + diphosphate (EC 3.6.1.67; H2NEOPTERINP3PYROPHOSPHOHYDRO-RXN)
   no enzyme is linked to this step in the database
3. 7,8-dihydroneopterin 3'-phosphate + H2O => D-erythro-7,8-dihydroneopterin + phosphate (EC 3.6.1; DIHYDRONEOPTERIN-MONO-P-DEPHOS-RXN)
   no enzyme is linked to this step in the database
4. D-erythro-7,8-dihydroneopterin => glycolaldehyde + 6-(hydroxymethyl)-7,8-dihydropterin (EC 4.1.2.25; H2NEOPTERINALDOL-RXN)
   enzyme: dihydroneopterin aldolase, encoded by CRO_117794
5. 6-(hydroxymethyl)-7,8-dihydropterin + ATP => H+ + (7,8-dihydropterin-6-yl)methyl diphosphate + AMP (EC 2.7.6.3; H2PTERIDINEPYROPHOSPHOKIN-RXN)
   enzyme: 2-amino-4-hydroxy-6-hydroxymethyldihydropteridine diphosphokinase, encoded by CRO_114389
6. chorismate + L-glutamine => 4-amino-4-deoxychorismate + L-glutamate (EC 2.6.1.85; PABASYN-RXN)
   enzyme: 4-amino-4-deoxychorismate synthase, encoded by CRO_126931
7. 4-amino-4-deoxychorismate => H+ + 4-aminobenzoate + pyruvate (EC 4.1.3.38; ADCLY-RXN)
   enzyme: aminodeoxychorismate lyase, encoded by CRO_136552, CRO_136944, CRO_107873
8. (7,8-dihydropterin-6-yl)methyl diphosphate + 4-aminobenzoate => 7,8-dihydropteroate + diphosphate (EC 2.5.1.15; H2PTEROATESYNTH-RXN)
   enzyme: dihydropteroate synthase, encoded by CRO_114389
   follows step 5
9. L-glutamate + 7,8-dihydropteroate + ATP => H+ + 7,8-dihydrofolate monoglutamate + phosphate + ADP (EC 6.3.2.12; DIHYDROFOLATESYNTH-RXN)
   enzyme: dihydrofolate synthetase, encoded by CRO_101563
10. a 7,8-dihydrofolate + NADPH + H+ => a tetrahydrofolate + NADP+ (EC 1.5.1.3; DIHYDROFOLATEREDUCT-RXN)
   enzyme: dihydrofolate reductase, encoded by CRO_139266
11. a tetrahydrofolate + L-glutamate + ATP => a tetrahydrofolate + ADP + phosphate (EC 6.3.2.17; FOLYLPOLYGLUTAMATESYNTH-RXN)
   enzyme: folylpoly-alpha-glutamate synthetase, encoded by CRO_116271, CRO_131688
12. 5,6,7,8-tetrahydrofolate + L-glutamate + ATP => 2 H+ + THF-L-glutamate + ADP + phosphate (EC 6.3.2.17; RXN-6102)
   enzyme: Tetrahydrofolate synthase, encoded by CRO_116271, CRO_131688
   follows step 10
13. UDP-α-D-glucose + 4-aminobenzoate => p-aminobenzoate-β-D-glucopyranosyl ester + UDP (RXN-6142)
   no enzyme is linked to this step in the database
   follows step 7
14. a 5,10-methenyltetrahydrofolate + H2O <=> an N10-formyltetrahydrofolate + H+ (EC 3.5.4.9; METHENYLTHFCYCLOHYDRO-RXN)
   enzyme: methenyltetrahydrofolate cyclohydrolase, encoded by CRO_137349, CRO_115189, CRO_112623, CRO_119103, CRO_119104
15. an N10-formyltetrahydrofolate + ADP + phosphate <=> a tetrahydrofolate + ATP + formate (EC 6.3.4.3; FORMATETHFLIG-RXN)
   enzyme: formate:tetrahydropteroylpolyglutamate ligase, encoded by CRO_140848

Genes (17): CRO_117234, CRO_117794, CRO_114389, CRO_126931, CRO_136552, CRO_136944, CRO_107873, CRO_101563, CRO_139266, CRO_116271, CRO_131688, CRO_137349, CRO_115189, CRO_112623, CRO_119103, CRO_119104, CRO_140848
